Organism: Prasinoderma coloniale
Source: MapMan bin assignment (PLAZA 5.0)

Genes assigned to this bin (1):
- PRCOL_00003597

MapMan bin: Cell cycle organisation > DNA replication > elongation > single-stranded-DNA binding RPA complex > component RPA1
Identifier: 13.2.3.5.1
Parent bin: Cell cycle organisation > DNA replication > elongation > single-stranded-DNA binding RPA complex
